1-deoxy-D-xylulose 5-phosphate biosynthesis in Myceligenerans xiligouense

Class: Metabolic intermediate biosynthesis. Proteins placed by automatic annotation (unreviewed entries).

Sub-pathway: 1-deoxy-D-xylulose 5-phosphate from D-glyceraldehyde 3-phosphate and pyruvate
Step 1 of 1: 1-deoxy-D-xylulose-5-phosphate synthase (EC 2.2.1.7). Genes: dxs (EDD34_1646, A0A3N4YLN9)
  D-glyceraldehyde 3-phosphate + pyruvate + H(+) = 1-deoxy-D-xylulose 5-phosphate + CO2 [RHEA:12605]
